DTDP-L-rhamnose biosynthesis in Cupriavidus lacunae

Class: Carbohydrate biosynthesis. Proteins placed by automatic annotation (unreviewed entries).

Member: dTDP-4-dehydrorhamnose 3,5-epimerase (EC 5.1.3.13). Genes: rfbC (DN412_00880, A0A370P2W8)
  dTDP-4-dehydro-6-deoxy-alpha-D-glucose = dTDP-4-dehydro-beta-L-rhamnose [RHEA:16969]
Member: dTDP-4-dehydrorhamnose reductase (EC 1.1.1.133). Genes: rfbD (DN412_00890, A0A370P2R9)
  dTDP-beta-L-rhamnose + NADP(+) = dTDP-4-dehydro-beta-L-rhamnose + NADPH + H(+) [RHEA:21796]
